Pathway: Pentose phosphate pathway - Microbacterium oleivorans
KEGG pathway moo00030
Organism: Microbacterium oleivorans (Prokaryotes > Bacteria > Actinomycetota > Microbacterium)
Projected from a reference pathway through KEGG orthologs, so not all of it need apply to this organism.
Class: Metabolism > Carbohydrate metabolism

The pentose phosphate pathway is a process of glucose turnover that produces NADPH as reducing equivalents and pentoses as essential parts of nucleotides. There are two different phases in the pathway. One is irreversible oxidative phase in which glucose-6P is converted to ribulose-5P by oxidative decarboxylation, and NADPH is generated. The other is reversible non-oxidative phase in which phosphorylated sugars are interconverted to generate xylulose-5P, ribulose-5P, and ribose-5P. Phosphoribosyl pyrophosphate (PRPP) formed from ribose-5P is an activated compound used in the biosynthesis of histidine and purine/pyrimidine nucleotides. This pathway map also shows the Entner-Doudoroff pathway where 6-P-gluconate is dehydrated and then cleaved into pyruvate and glyceraldehyde-3P.

Pentose phosphate pathway (Pentose phosphate cycle) (module M00004, complete in this genome)
1. beta-D-Glucose 6-phosphate => D-Glucono-1,5-lactone 6-phosphate. beta-D-Glucose 6-phosphate + NADP+ <=> D-Glucono-1,5-lactone 6-phosphate + NADPH + H+ (R02736, EC 1.1.1.363, 1.1.1.49). Catalysed by glucose-6-phosphate 1-dehydrogenase: zwf2 (BWL13_01100), zwf (BWL13_02695). Alternatively: beta-D-Glucose 6-phosphate + NAD+ <=> D-Glucono-1,5-lactone 6-phosphate + NADH + H+ (R10907, EC 1.1.1.363). Catalysed by glucose-6-phosphate 1-dehydrogenase: zwf2, zwf.
2. D-Glucono-1,5-lactone 6-phosphate => 6-Phospho-D-gluconate. D-Glucono-1,5-lactone 6-phosphate + H2O <=> 6-Phospho-D-gluconate (R02035, EC 3.1.1.31). Catalysed by 6-phosphogluconolactonase: pgl_3 (BWL13_01098); 6-phosphogluconolactonase: pgl_2 (BWL13_00649).
3. 6-Phospho-D-gluconate => D-Ribulose 5-phosphate. 6-Phospho-D-gluconate + NADP+ <=> D-Ribulose 5-phosphate + CO2 + NADPH + H+ (R01528, EC 1.1.1.44). Catalysed by 6-phosphogluconate dehydrogenase: gnd (BWL13_01799). Alternatively: 6-Phospho-D-gluconate + NAD+ <=> D-Ribulose 5-phosphate + CO2 + NADH + H+ (R10221, EC 1.1.1.343). Catalysed by 6-phosphogluconate dehydrogenase: gnd.
4. D-Ribulose 5-phosphate <=> D-Xylulose 5-phosphate (R01529, EC 5.1.3.1). Catalysed by ribulose-phosphate 3-epimerase: rpe (BWL13_01419).
5. From the product of step 3: D-Ribulose 5-phosphate <=> D-Ribose 5-phosphate. D-Ribose 5-phosphate <=> D-Ribulose 5-phosphate (R01056, EC 5.3.1.6). Catalysed by ribose 5-phosphate isomerase B: rpiB (BWL13_01469).
6. D-Ribose 5-phosphate + D-Xylulose 5-phosphate <=> Sedoheptulose 7-phosphate + D-Glyceraldehyde 3-phosphate. Sedoheptulose 7-phosphate + D-Glyceraldehyde 3-phosphate <=> D-Ribose 5-phosphate + D-Xylulose 5-phosphate (R01641, EC 2.2.1.1). Catalysed by transketolase: tkt (BWL13_01102).
7. Sedoheptulose 7-phosphate + D-Glyceraldehyde 3-phosphate <=> D-Erythrose 4-phosphate + D-Fructose 6-phosphate (R08575, EC 2.2.1.2). Catalysed by transaldolase: tal (BWL13_01101).
8. D-Erythrose 4-phosphate + D-Xylulose 5-phosphate <=> D-Fructose 6-phosphate + D-Glyceraldehyde 3-phosphate. D-Fructose 6-phosphate + D-Glyceraldehyde 3-phosphate <=> D-Erythrose 4-phosphate + D-Xylulose 5-phosphate (R01067, EC 2.2.1.1). Catalysed by transketolase: tkt.
9. D-Fructose 6-phosphate <=> alpha-D-Glucose 6-phosphate. alpha-D-Glucose 6-phosphate <=> D-Fructose 6-phosphate (R13199, EC 5.3.1.9). Catalysed by glucose-6-phosphate isomerase: pgi (BWL13_00527).
10. alpha-D-Glucose 6-phosphate <=> beta-D-Glucose 6-phosphate (R02739, EC 5.3.1.9). Catalysed by glucose-6-phosphate isomerase: pgi.

Formaldehyde assimilation, ribulose monophosphate pathway (module M00345, partly present)
1. D-Ribulose 5-phosphate + Formaldehyde <=> D-arabino-Hex-3-ulose 6-phosphate. Reaction R05338. No gene is listed for this step.
2. D-arabino-Hex-3-ulose 6-phosphate <=> D-Fructose 6-phosphate. Reaction R05339. No gene is listed for this step.
3. D-Fructose 6-phosphate => D-Fructose 1,6-bisphosphate. ATP + D-Fructose 6-phosphate <=> ADP + D-Fructose 1,6-bisphosphate (R00756, EC 2.7.1.11). Catalysed by ATP-dependent phosphofructokinase / diphosphate-dependent phosphofructokinase: pfp (BWL13_02047).
4. D-Fructose 1,6-bisphosphate <=> D-Glyceraldehyde 3-phosphate. D-Fructose 1,6-bisphosphate <=> Glycerone phosphate + D-Glyceraldehyde 3-phosphate (R01068, EC 4.1.2.13). Catalysed by fructose-bisphosphate aldolase, class II: fba (BWL13_01758).

Further reactions
* D-Ribose 5-phosphate <=> 5-Phospho-alpha-D-ribose 1-diphosphate. ATP + D-Ribose 5-phosphate <=> AMP + 5-Phospho-alpha-D-ribose 1-diphosphate (R01049, EC 2.7.6.1). Catalysed by ribose-phosphate pyrophosphokinase: prs (BWL13_01806).
* D-Fructose 6-phosphate <=> D-Fructose 1,6-bisphosphate. Diphosphate + D-Fructose 6-phosphate <=> Orthophosphate + D-Fructose 1,6-bisphosphate (R00764, EC 2.7.1.90). Catalysed by ATP-dependent phosphofructokinase / diphosphate-dependent phosphofructokinase: pfp.
* D-Fructose 1,6-bisphosphate => D-Fructose 6-phosphate. D-Fructose 1,6-bisphosphate + H2O <=> D-Fructose 6-phosphate + Orthophosphate (R00762, EC 3.1.3.11). Catalysed by fructose-1,6-bisphosphatase II: glpX (BWL13_01757).
* alpha-D-Glucose 6-phosphate <=> beta-D-Fructose 6-phosphate (R02740, EC 5.3.1.9). Catalysed by glucose-6-phosphate isomerase: pgi.
* D-Gluconic acid => 6-Phospho-D-gluconate. ATP + D-Gluconic acid <=> ADP + 6-Phospho-D-gluconate (R01737, EC 2.7.1.12). Catalysed by gluconokinase: BWL13_02881.
* alpha-D-Ribose 1-phosphate <=> D-Ribose 5-phosphate (R01057, EC 5.4.2.2). Catalysed by phosphoglucomutase: pgm (BWL13_00413).
* 2-Deoxy-D-ribose 5-phosphate <=> D-Glyceraldehyde 3-phosphate. 2-Deoxy-D-ribose 5-phosphate <=> D-Glyceraldehyde 3-phosphate + Acetaldehyde (R01066, EC 4.1.2.4). Catalysed by deoxyribose-phosphate aldolase: deoC1 (BWL13_02049).

Modules complete in this genome
* Pentose phosphate pathway (Pentose phosphate cycle) (M00004)
* PRPP biosynthesis, ribose-5P => PRPP (M00005)
* Pentose phosphate pathway, oxidative phase, glucose-6P => ribulose-5P (M00006)
* Pentose phosphate pathway, non-oxidative phase, fructose-6P => ribose-5P (M00007)
